Pentose phosphate pathway in Amphiprion percula

Class: Carbohydrate degradation. Proteins placed by automatic annotation (unreviewed entries).

Sub-pathway: D-glyceraldehyde 3-phosphate and beta-D-fructose 6-phosphate from D-ribose 5-phosphate and D-xylulose 5-phosphate (non-oxidative stage)
Step 2 of 3: transaldolase (EC 2.2.1.2). Genes: ENSAPEG00000000089.1 (A0A3P8RLA5)
  D-sedoheptulose 7-phosphate + D-glyceraldehyde 3-phosphate = D-erythrose 4-phosphate + beta-D-fructose 6-phosphate [RHEA:17053]

Sub-pathway: D-ribulose 5-phosphate from D-glucose 6-phosphate (oxidative stage)
Step 1 of 3: glucose-6-phosphate dehydrogenase (NADP(+)) (EC 1.1.1.49); glucose-6-phosphate dehydrogenase [NAD(P)(+)] (EC 1.1.1.363). Genes: ENSAPEG00000017119.1 (A0A3P8TL49), ENSAPEG00000022195.1 (A0A3P8U336)
  D-glucose 6-phosphate + NADP(+) = 6-phospho-D-glucono-1,5-lactone + NADPH + H(+) [RHEA:15841]
Step 2 of 3: 6-phosphogluconolactonase (EC 3.1.1.31). Genes: ENSAPEG00000007007.1 (A0A3P8SBU7)
  6-phospho-D-glucono-1,5-lactone + H2O = 6-phospho-D-gluconate + H(+) [RHEA:12556]
Step 3 of 3: phosphogluconate dehydrogenase (NADP(+)-dependent, decarboxylating) (EC 1.1.1.44). Genes: ENSAPEG00000018081.1 (A0A3P8TQS7)
  6-phospho-D-gluconate + NADP(+) = D-ribulose 5-phosphate + CO2 + NADPH [RHEA:10116]

Not placed at a step:
Other members. Genes: ENSAPEG00000000090.1 (A0A3P8RKR4), ENSAPEG00000002548.1 (A0A3P8RSB4), ENSAPEG00000004888.1 (A0A3P8S5E2)
